Organism: Actinoplanes missouriensis 431. Proteins placed by automatic annotation (unreviewed entries).

Sub-pathway: menaquinol from 1,4-dihydroxy-2-naphthoate
Step 2 of 2: demethylmenaquinone methyltransferase (EC 2.1.1.163). Genes: menG (AMIS_2800, I0GXL3)
  a 2-demethylmenaquinol + S-adenosyl-L-methionine = a menaquinol + S-adenosyl-L-homocysteine + H(+) [RHEA:42640]

Not placed at a step:
Member: futalosine hydrolase (EC 3.2.2.26). Genes: mqnB (AMIS_3780, I0GXW1)
  futalosine + H2O = dehypoxanthine futalosine + hypoxanthine [RHEA:25904]
Member: aminodeoxyfutalosine synthase (EC 2.5.1.120). Genes: mqnE (AMIS_2050, I0GXD8)
  3-[(1-carboxyvinyl)-oxy]benzoate + S-adenosyl-L-methionine + H2O = 6-amino-6-deoxyfutalosine + hydrogencarbonate + L-methionine + H(+) [RHEA:33075]
Member: cyclic dehypoxanthinyl futalosine synthase (EC 1.21.98.1). Genes: mqnC (AMIS_2210, I0GXF4)
  dehypoxanthine futalosine + S-adenosyl-L-methionine = cyclic dehypoxanthinylfutalosinate + 5'-deoxyadenosine + L-methionine + H(+) [RHEA:33083]
Member: 5,8-dihydroxy-2-naphthoate synthase (EC 4.1.99.29). Genes: mqnD (AMIS_3720, I0GXV5)
  cyclic dehypoxanthinylfutalosinate = 1,4-dihydroxy-6-naphthoate + dihydroxyacetone [RHEA:33087]
Member: chorismate dehydratase (EC 4.2.1.151). Genes: mqnA (AMIS_2170, I0GXF0)
  chorismate = 3-[(1-carboxyvinyl)-oxy]benzoate + H2O [RHEA:40051]
Other members. Genes: AMIS_36200 (I0H753)

Pathway: menaquinone biosynthesis (quinol/quinone metabolism) in Actinoplanes missouriensis 431.
